Pathway: Ribosome - Alloalcanivorax xenomutans
KEGG pathway axe03010
Organism: Alloalcanivorax xenomutans (Prokaryotes > Bacteria > other Gammaproteobacteria > Alloalcanivorax)
Genes are placed on KEGG's reference pathway by orthology. The organism may not use every step.
Class: Genetic Information Processing > Translation

## Genes
- P40_17760: 16S ribosomal RNA [K01977]
- P40_17750: 5S ribosomal RNA [K01985]
- P40_18305: large subunit ribosomal protein L1 [K02863]
- P40_18300: large subunit ribosomal protein L10 [K02864]
- P40_18310: large subunit ribosomal protein L11 [K02867]
- P40_16575: large subunit ribosomal protein L13 [K02871]
- P40_18205: large subunit ribosomal protein L14 [K02874]
- P40_18160: large subunit ribosomal protein L15 [K02876]
- P40_18220: large subunit ribosomal protein L16 [K02878]
- rplQ (P40_18125): large subunit ribosomal protein L17 [K02879]
- P40_18175: large subunit ribosomal protein L18 [K02881]
- P40_06585: large subunit ribosomal protein L19 [K02884]
- P40_18240: large subunit ribosomal protein L2 [K02886]
- rplT (P40_14960): large subunit ribosomal protein L20 [K02887]
- rplU (P40_17950): large subunit ribosomal protein L21 [K02888]
- P40_18230: large subunit ribosomal protein L22 [K02890]
- rplW (P40_18245): large subunit ribosomal protein L23 [K02892]
- rplX (P40_18200): large subunit ribosomal protein L24 [K02895]
- P40_17085: large subunit ribosomal protein L25 [K02897]
- rpmA (P40_17945): large subunit ribosomal protein L27 [K02899]
- rpmB (P40_00935): large subunit ribosomal protein L28 [K02902]
- P40_18215: large subunit ribosomal protein L29 [K02904]
- P40_18255: large subunit ribosomal protein L3 [K02906]
- rpmD (P40_18165): large subunit ribosomal protein L30 [K02907]
- rpmE (P40_19365): large subunit ribosomal protein L31 [K02909]
- rpmF (P40_13210): large subunit ribosomal protein L32 [K02911]
- rpmG (P40_00940): large subunit ribosomal protein L33 [K02913]
- rpmH (P40_21700): large subunit ribosomal protein L34 [K02914]
- P40_14965: large subunit ribosomal protein L35 [K02916]
- P40_18150: large subunit ribosomal protein L36 [K02919]
- rplD (P40_18250): large subunit ribosomal protein L4 [K02926]
- P40_18195: large subunit ribosomal protein L5 [K02931]
- P40_18180: large subunit ribosomal protein L6 [K02933]
- rplL (P40_18295): large subunit ribosomal protein L7/L12 [K02935]
- rplI (P40_03735): large subunit ribosomal protein L9 [K02939]
- rpsA (P40_13805): small subunit ribosomal protein S1 [K02945]
- rpsJ (P40_18260): small subunit ribosomal protein S10 [K02946]
- P40_18140: small subunit ribosomal protein S11 [K02948]
- P40_18280: small subunit ribosomal protein S12 [K02950]
- P40_18145: small subunit ribosomal protein S13 [K02952]
- P40_18190: small subunit ribosomal protein S14 [K02954]
- P40_18650: small subunit ribosomal protein S15 [K02956]
- rpsP (P40_06570): small subunit ribosomal protein S16 [K02959]
- P40_18210: small subunit ribosomal protein S17 [K02961]
- rpsR (P40_03730): small subunit ribosomal protein S18 [K02963]
- P40_18235: small subunit ribosomal protein S19 [K02965]
- P40_09155: small subunit ribosomal protein S2 [K02967]
- P40_17930: small subunit ribosomal protein S20 [K02968]
- rpsU (P40_04595): small subunit ribosomal protein S21 [K02970]
- P40_18225: small subunit ribosomal protein S3 [K02982]
- P40_18135: small subunit ribosomal protein S4 [K02986]
- P40_18170: small subunit ribosomal protein S5 [K02988]
- P40_03720: small subunit ribosomal protein S6 [K02990]
- P40_18275: small subunit ribosomal protein S7 [K02992]
- P40_18185: small subunit ribosomal protein S8 [K02994]
- P40_16570: small subunit ribosomal protein S9 [K02996]
